Organism: Brassica rapa
Source: MapMan bin assignment (PLAZA 5.0)

Genes assigned to this bin (1):
- BraA08t33347Z

MapMan bin: Carbohydrate metabolism > starch metabolism > biosynthesis > starch synthase activities > starch synthase (SSIV)
Identifier: 3.2.2.4.4
Parent bin: Carbohydrate metabolism > starch metabolism > biosynthesis > starch synthase activities
